UMP biosynthesis via salvage pathway in Marivita geojedonensis

Class: Pyrimidine metabolism. Proteins placed by automatic annotation (unreviewed entries).

Sub-pathway: UMP from uracil
Step 1 of 1: uracil phosphoribosyltransferase (EC 2.4.2.9). Genes: upp (MGEO_08040, A0A1X4NMB0)
  UMP + diphosphate = 5-phospho-alpha-D-ribose 1-diphosphate + uracil [RHEA:13017]
